Organism: Limimaricola hongkongensis DSM 17492. Proteins placed by automatic annotation (unreviewed entries).

Sub-pathway: (S)-malate from isocitrate
Step 2 of 2: malate synthase (EC 2.3.3.9). Genes: glcB (Lokhon_02906, A0A017HAS7)
  glyoxylate + acetyl-CoA + H2O = (S)-malate + CoA + H(+) [RHEA:18181]

Pathway: glyoxylate cycle (carbohydrate metabolism) in Limimaricola hongkongensis DSM 17492.
